Oxidative phosphorylation in Vreelandella zhuhanensis

Class: Energy metabolism. Proteins placed by automatic annotation (unreviewed entries).

Member: cytochrome-c oxidase (EC 7.1.1.9). Genes: ccoN (GPM19_11200, A0A7X3H1E2), ctaD (GPM19_14115, A0A7X3H2G3), ctaD (GPM19_08565, A0A7X3KQ93), ctaD (GPM19_01965, A0A7X3KQI9)
  4 Fe(II)-[cytochrome c] + O2 + 8 H(+)(in) = 4 Fe(III)-[cytochrome c] + 2 H2O + 4 H(+)(out) [RHEA:11436]
Other members. Genes: ccoP (GPM19_11185, A0A7X3H1E6)
